Pyridoxine 5'-phosphate biosynthesis in Salegentibacter salegens

Class: Cofactor biosynthesis. Proteins placed by automatic annotation (unreviewed entries).

Sub-pathway: pyridoxine 5'-phosphate from D-erythrose 4-phosphate
Step 3 of 5: phosphoserine transaminase (EC 2.6.1.52). Genes: serC (SAMN05878281_0686, A0A1M7IU46)
  O-phospho-L-serine + 2-oxoglutarate = 3-phosphooxypyruvate + L-glutamate [RHEA:14329]
  4-(phosphooxy)-L-threonine + 2-oxoglutarate = (R)-3-hydroxy-2-oxo-4-phosphooxybutanoate + L-glutamate [RHEA:16573]
Step 5 of 5: pyridoxine 5'-phosphate synthase (EC 2.6.99.2). Genes: pdxJ (SAMN05878281_2763, A0A1M7MYT4)
  3-amino-2-oxopropyl phosphate + 1-deoxy-D-xylulose 5-phosphate = pyridoxine 5'-phosphate + phosphate + 2 H2O + H(+) [RHEA:15265]
